Pathway: Methane metabolism - Acidithiobacillus sp. YTS05
KEGG pathway aciy00680
Organism: Acidithiobacillus sp. YTS05 (Prokaryotes > Bacteria > other Pseudomonadota > Acidithiobacillus)
Projected from a reference pathway through KEGG orthologs, so not all of it need apply to this organism.
Class: Metabolism > Energy metabolism

## Formaldehyde assimilation, xylulose monophosphate pathway (module M00344, partly present)
1. Formaldehyde => Glycerone. Reaction R01440. No gene is listed for this step.
2. Glycerone => Glycerone phosphate. Reaction R01011. No gene is listed for this step.
3. Glycerone phosphate <=> D-Fructose 1,6-bisphosphate. D-Fructose 1,6-bisphosphate <=> Glycerone phosphate + D-Glyceraldehyde 3-phosphate (R01068, EC 4.1.2.13). Catalysed by fructose-bisphosphate aldolase, class II: fba (MQE22_00695); fructose-bisphosphate aldolase / 6-deoxy-5-ketofructose 1-phosphate synthase: MQE22_05275.
4. D-Fructose 1,6-bisphosphate => D-Fructose 6-phosphate. D-Fructose 1,6-bisphosphate + H2O <=> D-Fructose 6-phosphate + Orthophosphate (R00762, EC 3.1.3.11). Catalysed by fructose-1,6-bisphosphatase II: glpX (MQE22_00670); fructose-1,6-bisphosphatase I: MQE22_12400.

## Further reactions
- Glycine => L-Serine. 5,10-Methylenetetrahydrofolate + Glycine + H2O <=> Tetrahydrofolate + L-Serine (R00945, EC 2.1.2.1). Catalysed by glycine hydroxymethyltransferase: MQE22_01770.
- 2-Phospho-D-glycerate <=> Phosphoenolpyruvate. 2-Phospho-D-glycerate <=> Phosphoenolpyruvate + H2O (R00658, EC 4.2.1.11). Catalysed by enolase 1/2/3: eno (MQE22_04770), eno (MQE22_05265).
- Phosphoenolpyruvate => Oxaloacetate. Orthophosphate + Oxaloacetate <=> H2O + Phosphoenolpyruvate + CO2 (R00345, EC 4.1.1.31). Catalysed by phosphoenolpyruvate carboxylase: ppc (MQE22_07205).
- Acetate <=> Acetyl phosphate. ATP + Acetate <=> ADP + Acetyl phosphate (R00315, EC 2.7.2.1). Catalysed by acetate kinase: MQE22_06825.
- Acetate <=> Acetyl-CoA. ATP + Acetate + CoA <=> AMP + Diphosphate + Acetyl-CoA (R00235, EC 6.2.1.1). Catalysed by acetyl-CoA synthetase: acs (MQE22_05230).
- 3-Phosphonooxypyruvate => O-Phospho-L-serine. O-Phospho-L-serine + 2-Oxoglutarate <=> 3-Phosphonooxypyruvate + L-Glutamate (R04173, EC 2.6.1.52). Catalysed by phosphoserine aminotransferase: serC (MQE22_08330).
- L-Serine => 5,10-Methylenetetrahydromethanopterin. L-Serine + 5,6,7,8-Tetrahydromethanopterin <=> 5,10-Methylenetetrahydromethanopterin + Glycine + H2O (R09099, EC 2.1.2.1). Catalysed by glycine hydroxymethyltransferase: MQE22_01770.
- 2-Phospho-D-glycerate <=> 3-Phospho-D-glycerate (R01518, EC 5.4.2.12). Catalysed by 2,3-bisphosphoglycerate-independent phosphoglycerate mutase: gpmI (MQE22_01215), gpmI (MQE22_06790).
- Pyruvate => Phosphoenolpyruvate. ATP + Pyruvate + H2O <=> AMP + Phosphoenolpyruvate + Orthophosphate (R00199, EC 2.7.9.2). Catalysed by pyruvate, water dikinase: MQE22_05645, ppsA (MQE22_06785).
- S-(Hydroxymethyl)glutathione => S-Formylglutathione. S-(Hydroxymethyl)glutathione + NAD+ <=> S-Formylglutathione + NADH + H+ (R06983, EC 1.1.1.284). Catalysed by S-(hydroxymethyl)glutathione dehydrogenase / alcohol dehydrogenase: MQE22_01100.
- S-Formylglutathione => Formate. S-Formylglutathione + H2O <=> Formate + Glutathione (R00527, EC 3.1.2.12). Catalysed by S-formylglutathione hydrolase: fghA (MQE22_01105).
